Organism: Chenopodium quinoa
Source: MapMan bin assignment (PLAZA 5.0)

Genes assigned to this bin (35):
- LOC110712116 (CBL-interacting protein kinase 32-like)
- LOC110728511 (CBL-interacting serine/threonine-protein kinase 23-like)
- LOC110691326 (CBL-interacting serine/threonine-protein kinase 20-like)
- AUR62031603
- LOC110690643 (CBL-interacting protein kinase 2-like)
- LOC110702519 (CBL-interacting serine/threonine-protein kinase 23-like)
- AUR62021832
- AUR62012477
- LOC110681836 (CBL-interacting protein kinase 2-like)
- AUR62023980
- LOC110740303 (CBL-interacting protein kinase 32-like)
- AUR62029970
- AUR62012824
- AUR62020791
- LOC110714642 (CBL-interacting serine/threonine-protein kinase 9-like)
- LOC110690646 (CBL-interacting serine/threonine-protein kinase 14-like)
- LOC110731640 (CBL-interacting serine/threonine-protein kinase 9-like)
- LOC110717765 (CBL-interacting serine/threonine-protein kinase 1-like)
- AUR62009725
- AUR62012355
- LOC110739965 (CBL-interacting serine/threonine-protein kinase 25-like)
- AUR62031224
- AUR62044361
- AUR62022521
- AUR62043637
- LOC110730916 (CBL-interacting protein kinase 18-like)
- AUR62006359
- AUR62009727
- LOC110684655 (CBL-interacting protein kinase 2-like)
- AUR62040297
- AUR62039991
- LOC110731785 (CBL-interacting serine/threonine-protein kinase 14-like)
- AUR62035950
- AUR62030835
- AUR62036220

MapMan bin: Multi-process regulation > calcium-dependent signalling > CBL-CIPK calcium sensor and kinase complex > CBL-dependent protein kinase (CIPK)
Identifier: 27.7.6.2
Parent bin: Multi-process regulation > calcium-dependent signalling > CBL-CIPK calcium sensor and kinase complex
